1-deoxy-D-xylulose 5-phosphate biosynthesis in Intrasporangium oryzae NRRL B-24470

Class: Metabolic intermediate biosynthesis. Proteins placed by automatic annotation (unreviewed entries).

Sub-pathway: 1-deoxy-D-xylulose 5-phosphate from D-glyceraldehyde 3-phosphate and pyruvate
Step 1 of 1: 1-deoxy-D-xylulose-5-phosphate synthase (EC 2.2.1.7). Genes: dxs (N865_12650, W9GDE9)
  D-glyceraldehyde 3-phosphate + pyruvate + H(+) = 1-deoxy-D-xylulose 5-phosphate + CO2 [RHEA:12605]
